Prephenate biosynthesis in Oryza glaberrima

Class: Metabolic intermediate biosynthesis. Proteins placed by automatic annotation (unreviewed entries).

Sub-pathway: prephenate from chorismate
Step 1 of 1: chorismate mutase (EC 5.4.99.5). Genes: LOC127754274 (I1NRW4), LOC127761415 (I1NXW1), LOC127782898 (I1QJ14), ORGLA12G0203300 (I1R927)
  chorismate = prephenate [RHEA:13897]
